A KEGG organism pathway
Organism: Novosphingobium sp. PP1Y (Prokaryotes > Bacteria > Alphaproteobacteria > Novosphingobium)
Projected from a reference pathway through KEGG orthologs, so not all of it need apply to this organism.

[Reaction sequence 1 (genes listed for only part of it)]
Step 1: Malonyl-[acyl-carrier protein] => Malonyl-[acp] methyl ester. Reaction R09543. No gene is listed for this step.
Step 2: Malonyl-[acp] methyl ester => 3-Ketoglutaryl-[acp] methyl ester. Malonyl-[acp] methyl ester + Malonyl-[acyl-carrier protein] <=> 3-Ketoglutaryl-[acp] methyl ester + CO2 + Acyl-carrier protein (R10115, EC 2.3.1.179). Catalysed by 3-oxoacyl-[acyl-carrier-protein] synthase II: PP1Y_AT14469.
Step 3: 3-Ketoglutaryl-[acp] methyl ester => 3-Hydroxyglutaryl-[acp] methyl ester. 3-Ketoglutaryl-[acp] methyl ester + NADPH + H+ <=> 3-Hydroxyglutaryl-[acp] methyl ester + NADP+ (R10116, EC 1.1.1.100). Catalysed by 3-oxoacyl-[acyl-carrier protein] reductase: PP1Y_AT10488, PP1Y_AT18239, PP1Y_AT21263, PP1Y_Mpl204, PP1Y_Mpl3588.
Step 4: 3-Hydroxyglutaryl-[acp] methyl ester => Enoylglutaryl-[acp] methyl ester. 3-Hydroxyglutaryl-[acp] methyl ester <=> Enoylglutaryl-[acp] methyl ester + H2O (R10117, EC 4.2.1.59). Catalysed by 3-hydroxyacyl-[acyl-carrier-protein] dehydratase: PP1Y_AT14202.
Step 5: Enoylglutaryl-[acp] methyl ester => Glutaryl-[acp] methyl ester. Enoylglutaryl-[acp] methyl ester + NADPH + H+ <=> Glutaryl-[acp] methyl ester + NADP+ (R10118, EC 1.3.1.10). Catalysed by enoyl-[acyl-carrier protein] reductase I: PP1Y_AT590.
Step 6: Glutaryl-[acp] methyl ester => 3-Ketopimeloyl-[acp] methyl ester. Glutaryl-[acp] methyl ester + Malonyl-[acyl-carrier protein] <=> 3-Ketopimeloyl-[acp] methyl ester + CO2 + Acyl-carrier protein (R10119, EC 2.3.1.179). Catalysed by 3-oxoacyl-[acyl-carrier-protein] synthase II: PP1Y_AT14469.
Step 7: 3-Ketopimeloyl-[acp] methyl ester => 3-Hydroxypimeloyl-[acp] methyl ester. 3-Ketopimeloyl-[acp] methyl ester + NADPH + H+ <=> 3-Hydroxypimeloyl-[acp] methyl ester + NADP+ (R10120, EC 1.1.1.100). Catalysed by 3-oxoacyl-[acyl-carrier protein] reductase: PP1Y_AT10488, PP1Y_AT18239, PP1Y_AT21263, PP1Y_Mpl204, PP1Y_Mpl3588.
Step 8: 3-Hydroxypimeloyl-[acp] methyl ester => Enoylpimeloyl-[acp] methyl ester. 3-Hydroxypimeloyl-[acp] methyl ester <=> Enoylpimeloyl-[acp] methyl ester + H2O (R10121, EC 4.2.1.59). Catalysed by 3-hydroxyacyl-[acyl-carrier-protein] dehydratase: PP1Y_AT14202.
Step 9: Enoylpimeloyl-[acp] methyl ester => Pimeloyl-[acyl-carrier protein] methyl ester. Enoylpimeloyl-[acp] methyl ester + NADPH + H+ <=> Pimeloyl-[acyl-carrier protein] methyl ester + NADP+ (R10122, EC 1.3.1.10). Catalysed by enoyl-[acyl-carrier protein] reductase I: PP1Y_AT590.
Step 10: Pimeloyl-[acyl-carrier protein] methyl ester => Pimeloyl-[acyl-carrier protein]. Reaction R09725. No gene is listed for this step.

[Reaction sequence 2 (genes listed for only part of it)]
Step 1: Pimeloyl-[acyl-carrier protein] => 8-Amino-7-oxononanoate. Pimeloyl-[acyl-carrier protein] + L-Alanine <=> 8-Amino-7-oxononanoate + Acyl-carrier protein + CO2 (R10124, EC 2.3.1.47). Catalysed by 8-amino-7-oxononanoate synthase: PP1Y_AT5642.
Step 2: New starting compound: Pimeloyl-CoA => 8-Amino-7-oxononanoate. Pimeloyl-CoA + L-Alanine <=> 8-Amino-7-oxononanoate + CoA + CO2 (R03210, EC 2.3.1.47). Catalysed by 8-amino-7-oxononanoate synthase: PP1Y_AT5642.
Step 3: 8-Amino-7-oxononanoate => 7,8-Diaminononanoate. S-Adenosyl-L-methionine + 8-Amino-7-oxononanoate <=> S-Adenosyl-4-methylthio-2-oxobutanoate + 7,8-Diaminononanoate (R03231, EC 2.6.1.62). Catalysed by adenosylmethionine---8-amino-7-oxononanoate aminotransferase: PP1Y_AT5612.
Step 4: 7,8-Diaminononanoate => Dethiobiotin. Reaction R03182. No gene is listed for this step.
Step 5: Dethiobiotin => Biotin. Dethiobiotin + Sulfur donor + 2 S-Adenosyl-L-methionine + 2 e- + 2 H+ <=> Biotin + 2 L-Methionine + 2 5'-Deoxyadenosine (R01078, EC 2.8.1.6). Catalysed by biotin synthase: PP1Y_AT29697.

[Further reactions]
  Biotin => Biotinyl-5'-AMP. ATP + Biotin <=> Diphosphate + Biotinyl-5'-AMP (R01074, EC 6.3.4.15). Catalysed by BirA family transcriptional regulator, biotin operon repressor / biotin---[acetyl-CoA-carboxylase] ligase: PP1Y_AT27288.
  Biotinyl-5'-AMP => Holo-[carboxylase]. Biotinyl-5'-AMP + Apo-[carboxylase] <=> AMP + Holo-[carboxylase] (R05145, EC 6.3.4.15). Catalysed by BirA family transcriptional regulator, biotin operon repressor / biotin---[acetyl-CoA-carboxylase] ligase: PP1Y_AT27288.

[Other genes on the map]
  PP1Y_AT35494: glycine C-acetyltransferase [K00654; EC 2.3.1.50]

Name of this pathway: Biotin metabolism - Novosphingobium sp. PP1Y
KEGG pathway npp00780
Class: Metabolism > Metabolism of cofactors and vitamins
